Chromatin organisation > nucleosome remodeling > ISWI chromatin remodeling complexes > ISWI-CDM complex > component MSI3
Pisum sativum, MapMan bin assignment (PLAZA 5.0)

Identifier: 12.4.2.2.2
Parent bin: Chromatin organisation > nucleosome remodeling > ISWI chromatin remodeling complexes > ISWI-CDM complex

Genes assigned to this bin (1):
- Psat7g175800
